Lipoprotein biosynthesis (signal peptide cleavage) in candidate division TM6 bacterium JCVI TM6SC1

Class: Protein modification. Proteins placed by automatic annotation (unreviewed entries).

Other members. Genes: lspA (J120_00975, A0A0D2GQ61)
